Lipoteichoic acid biosynthesis in Lactiplantibacillus xiangfangensis

Class: Cell wall biogenesis. Proteins placed by automatic annotation (unreviewed entries).

Member: D-alanine--[D-alanyl-carrier protein] ligase (EC 6.2.1.54). Genes: dltA (IV64_GL000786, A0A0R2M4D8)
  holo-[D-alanyl-carrier protein] + D-alanine + ATP = D-alanyl-[D-alanyl-carrier protein] + AMP + diphosphate [RHEA:55132]
Other members. Genes: IV64_GL000785 (A0A0R2M3D2), IV64_GL000783 (A0A0R2M9T9), dltC (IV64_GL000784, A0A0R2MBK8), dltC (IV64_GL002143, A0A0R2MLX1)
